Organism: Planococcus citreus. Proteins placed by automatic annotation (unreviewed entries).

Member: tRNA (guanine(46)-N(7))-methyltransferase (EC 2.1.1.33). Genes: trmB (DFR62_3145, A0A497YE98)
  guanosine(46) in tRNA + S-adenosyl-L-methionine = N(7)-methylguanosine(46) in tRNA + S-adenosyl-L-homocysteine [RHEA:42708]

Pathway: N(7)-methylguanine-tRNA biosynthesis (trna modification) in Planococcus citreus.
